Organism: Eragrostis curvula
Source: MapMan bin assignment (PLAZA 5.0)

Genes assigned to this bin (2):
- EJB05_46529
- EJB05_46562

MapMan bin: Solute transport > primary active transport > V-type ATPase complex > membrane V0 subcomplex > subunit e
Identifier: 24.1.1.1.4
Parent bin: Solute transport > primary active transport > V-type ATPase complex > membrane V0 subcomplex
